Organism: Rhizobium sophoriradicis. Proteins placed by automatic annotation (unreviewed entries).

Member: carnitine 3-dehydrogenase (EC 1.1.1.108). Genes: CPT34_20720 (A0A2A5KPV6)
  carnitine + NAD(+) = 3-dehydrocarnitine + NADH + H(+) [RHEA:19265]

Pathway: carnitine metabolism (amine and polyamine metabolism) in Rhizobium sophoriradicis.
